L-isoleucine biosynthesis in Pseudomonas sihuiensis

Class: Amino-acid biosynthesis. Proteins placed by automatic annotation (unreviewed entries).

Sub-pathway: 2-oxobutanoate from L-threonine
Step 1 of 1: threonine ammonia-lyase (EC 4.3.1.19). Genes: ilvA (SAMN05216363_3472, A0A1H2MI92)
  L-threonine = 2-oxobutanoate + NH4(+) [RHEA:22108]

Sub-pathway: L-isoleucine from 2-oxobutanoate
Step 1 of 4: acetolactate synthase (EC 2.2.1.6). Genes: SAMN05216363_2779 (A0A1H2M4Q1), SAMN05216363_2778 (A0A1H2M5C7)
  2 pyruvate + H(+) = (2S)-2-acetolactate + CO2 [RHEA:25249]
Step 2 of 4: ketol-acid reductoisomerase (NADP(+)) (EC 1.1.1.86); ketol-acid reductoisomerase [NAD(P)(+)] (EC 1.1.1.383). Genes: ilvC (SAMN05216363_2776, A0A1H2M5Q0)
  (2R)-2,3-dihydroxy-3-methylbutanoate + NADP(+) = (2S)-2-acetolactate + NADPH + H(+) [RHEA:22068]
  (2R,3R)-2,3-dihydroxy-3-methylpentanoate + NADP(+) = (S)-2-ethyl-2-hydroxy-3-oxobutanoate + NADPH + H(+) [RHEA:13493]
Step 3 of 4: dihydroxy-acid dehydratase (EC 4.2.1.9). Genes: ilvD (SAMN05216363_3455, A0A1H2MHZ4)
  (2R,3R)-2,3-dihydroxy-3-methylpentanoate = (S)-3-methyl-2-oxopentanoate + H2O [RHEA:27694]
  (2R)-2,3-dihydroxy-3-methylbutanoate = 3-methyl-2-oxobutanoate + H2O [RHEA:24809]
Step 4 of 4: branched-chain-amino-acid transaminase (EC 2.6.1.42). Genes: ilvE (SAMN05216363_4546, A0A1H2N3B0)
  L-isoleucine + 2-oxoglutarate = (S)-3-methyl-2-oxopentanoate + L-glutamate [RHEA:24801]
  L-valine + 2-oxoglutarate = 3-methyl-2-oxobutanoate + L-glutamate [RHEA:24813]
  L-leucine + 2-oxoglutarate = 4-methyl-2-oxopentanoate + L-glutamate [RHEA:18321]
